Organism: Cohnella phaseoli. Proteins placed by automatic annotation (unreviewed entries).

Sub-pathway: ppGpp from GTP
Step 1 of 2: GTP diphosphokinase (EC 2.7.6.5). Genes: DFP98_102175 (A0A3D9KP20)
  GTP + ATP = guanosine 3'-diphosphate 5'-triphosphate + AMP [RHEA:22088]

Not placed at a step:
Other members. Genes: DFP98_103232 (A0A3D9KJP9), DFP98_10290 (A0A3D9KM17)

Pathway: ppGpp biosynthesis (purine metabolism) in Cohnella phaseoli.
